# alpha-Linolenic acid metabolism - Nocardioides aromaticivorans
KEGG pathway naro00592
Organism: Nocardioides aromaticivorans (Prokaryotes > Bacteria > Actinomycetota > Nocardioides)
Derived from the reference map by orthology, which does not show that the pathway is active here.
Class: Metabolism > Lipid metabolism

[Reactions]
OPC8-CoA => trans-2-Enoyl-OPC8-CoA. OPC8-CoA + FAD <=> trans-2-Enoyl-OPC8-CoA + FADH2 (R07888, EC 1.3.3.6). Catalysed by acyl-CoA oxidase: CFH99_02840.
3-Oxo-OPC8-CoA => OPC6-CoA. OPC6-CoA + Acetyl-CoA <=> CoA + 3-Oxo-OPC8-CoA (R07891, EC 2.3.1.16). Catalysed by acetyl-CoA acyltransferase: CFH99_04680, CFH99_08940, CFH99_13395, CFH99_13465.
OPC6-CoA => trans-2-Enoyl-OPC6-CoA. OPC6-CoA + FAD <=> trans-2-Enoyl-OPC6-CoA + FADH2 (R07892, EC 1.3.3.6). Catalysed by acyl-CoA oxidase: CFH99_02840.
3-Oxo-OPC6-CoA => OPC4-CoA. OPC4-CoA + Acetyl-CoA <=> CoA + 3-Oxo-OPC6-CoA (R07895, EC 2.3.1.16). Catalysed by acetyl-CoA acyltransferase: CFH99_04680, CFH99_08940, CFH99_13395, CFH99_13465.
OPC4-CoA => trans-2-Enoyl-OPC4-CoA. OPC4-CoA + FAD <=> trans-2-Enoyl-OPC4-CoA + FADH2 (R07896, EC 1.3.3.6). Catalysed by acyl-CoA oxidase: CFH99_02840.
3-Oxo-OPC4-CoA => (+)-7-Isojasmonic acid CoA. (+)-7-Isojasmonic acid CoA + Acetyl-CoA <=> CoA + 3-Oxo-OPC4-CoA (R07899, EC 2.3.1.16). Catalysed by acetyl-CoA acyltransferase: CFH99_04680, CFH99_08940, CFH99_13395, CFH99_13465.
